One subsystem of EMBL GEMs Paraburkholderia kururiensis subsp thiooxydans NBRC 107107, a genome-scale metabolic model of Paraburkholderia kururiensis subsp thiooxydans NBRC 107107: 24 reactions and 3 genes.
The model file names no subsystems; reactions are grouped by the subsystem or pathway that their identifiers have in BiGG, VMH, KEGG or MetaCyc, so a group may be only a fragment of its pathway.

1. 3 Hydroxyacyl ACPCoA Transacylase
   (R)-3-Hydroxydecanoyl-[acyl-carrier protein] + CoA <=> Acyl carrier protein + (R)-Hydroxydecanoyl-CoA  (cytosol)

2. 3 Hydroxyacyl ACPCoA Transacylase
   (R)-3-Hydroxydodecanoyl-[acyl-carrier protein] + CoA <=> Acyl carrier protein + (R)-3-Hydroxydodecanoyl-CoA  (cytosol)

3. 3 Hydroxyacyl ACPCoA Transacylase
   (R)-3-Hydroxytetradecanoyl-[acyl-carrier protein] + CoA <=> Acyl carrier protein + (R)-3-hydroxytetradecanoyl-coa  (cytosol)

4. 3 Hydroxyacyl ACPCoA Transacylase
   (R)-3-Hydroxyhexanoyl-[acyl-carrier protein] + CoA <=> Acyl carrier protein + (R)-Hydroxyhexanoyl-CoA  (cytosol)

5. 3 Hydroxyacyl ACPCoA Transacylase
   (R)-3-Hydroxyoctanoyl-[acyl-carrier protein] + CoA <=> Acyl carrier protein + (R)-Hydroxyoctanoyl-CoA  (cytosol)

6. PHAPC80
   (R)-Hydroxyoctanoyl-CoA + Medium-chain length Polyhydroxyalkanoate growing. => CoA + C8:0-Medium-chain length Polyhydroxyalkanoate.  (cytosol)
   Genes: WP_081884800.1

7. DPHAPC80
   CoA + C8:0-Medium-chain length Polyhydroxyalkanoate. => (R)-Hydroxyoctanoyl-CoA + Medium-chain length Polyhydroxyalkanoate growing.  (cytosol)
   Genes: WP_081885103.1

8. 3R  3 Hydroxyacyl CoANADP oxidoreductase, EC 1.1.1.36
   3-Oxooctanoyl-CoA + H+ + NADPH <=> NADP+ + (R)-Hydroxyoctanoyl-CoA  (cytosol)
   Genes: WP_042299863.1

9. PHAPC100
   (R)-Hydroxydecanoyl-CoA + Medium-chain length Polyhydroxyalkanoate growing. => CoA + C10:0-Medium-chain length Polyhydroxyalkanoate.  (cytosol)
   Genes: WP_081884800.1

10. DPHAPC100
   CoA + C10:0-Medium-chain length Polyhydroxyalkanoate. => (R)-Hydroxydecanoyl-CoA + Medium-chain length Polyhydroxyalkanoate growing.  (cytosol)
   Genes: WP_081885103.1

11. 3R  3 Hydroxyacyl CoANADP oxidoreductase, EC 1.1.1.36
   3-Oxodecanoyl-CoA + H+ + NADPH <=> NADP+ + (R)-Hydroxydecanoyl-CoA  (cytosol)
   Genes: WP_042299863.1

12. PHAPC120
   (R)-3-Hydroxydodecanoyl-CoA + Medium-chain length Polyhydroxyalkanoate growing. => CoA + C12:0-Medium-chain length Polyhydroxyalkanoate.  (cytosol)
   Genes: WP_081884800.1

13. DPHAPC120
   CoA + C12:0-Medium-chain length Polyhydroxyalkanoate. => (R)-3-Hydroxydodecanoyl-CoA + Medium-chain length Polyhydroxyalkanoate growing.  (cytosol)
   Genes: WP_081885103.1

14. R  Hydroxyacyl CoANADP oxidoreductase
   3-Oxododecanoyl-CoA + H+ + NADPH <=> NADP+ + (R)-3-Hydroxydodecanoyl-CoA  (cytosol)
   Genes: WP_042299863.1

15. PHAPC121
   (R)-Hydroxydodecanoyl-5-en-CoA + Medium-chain length Polyhydroxyalkanoate growing. => CoA + C12:1-Medium-chain length Polyhydroxyalkanoate.  (cytosol)
   Genes: WP_081884800.1

16. DPHAPC121
   CoA + C12:1-Medium-chain length Polyhydroxyalkanoate. => (R)-Hydroxydodecanoyl-5-en-CoA + Medium-chain length Polyhydroxyalkanoate growing.  (cytosol)
   Genes: WP_081885103.1

17. PHAPC140
   (R)-3-hydroxytetradecanoyl-coa + Medium-chain length Polyhydroxyalkanoate growing. => CoA + C14:0-Medium-chain length Polyhydroxyalkanoate.  (cytosol)
   Genes: WP_081884800.1

18. DPHAPC140
   CoA + C14:0-Medium-chain length Polyhydroxyalkanoate. => (R)-3-hydroxytetradecanoyl-coa + Medium-chain length Polyhydroxyalkanoate growing.  (cytosol)
   Genes: WP_081885103.1

19. 3R  3 Hydroxyacyl CoANADP oxidoreductase, EC 1.1.1.36
   3-Oxotetradecanoyl-CoA + H+ + NADPH <=> NADP+ + (R)-3-hydroxytetradecanoyl-coa  (cytosol)
   Genes: WP_042299863.1

20. PHAPC141
   (R)-3-hydroxy-cis-myristol-7-eoyl-CoA + Medium-chain length Polyhydroxyalkanoate growing. => CoA + C14:1-Medium-chain length Polyhydroxyalkanoate.  (cytosol)
   Genes: WP_081884800.1

21. DPHAPC141
   CoA + C14:1-Medium-chain length Polyhydroxyalkanoate. => (R)-3-hydroxy-cis-myristol-7-eoyl-CoA + Medium-chain length Polyhydroxyalkanoate growing.  (cytosol)
   Genes: WP_081885103.1

22. PHAPC60
   (R)-Hydroxyhexanoyl-CoA + Medium-chain length Polyhydroxyalkanoate growing. => CoA + C6:0-Medium-chain length Polyhydroxyalkanoate  (cytosol)
   Genes: WP_081884800.1

23. DPHAPC60
   CoA + C6:0-Medium-chain length Polyhydroxyalkanoate => (R)-Hydroxyhexanoyl-CoA + Medium-chain length Polyhydroxyalkanoate growing.  (cytosol)
   Genes: WP_081885103.1

24. 3R  3 Hydroxyacyl CoANADP oxidoreductase, EC 1.1.1.36
   3-Oxohexanoyl-CoA + H+ + NADPH <=> NADP+ + (R)-Hydroxyhexanoyl-CoA  (cytosol)
   Genes: WP_042299863.1

Subsystem: PHAs Metabolism